A KEGG organism pathway
Organism: Candidatus Hoaglandella endobia (Prokaryotes > Bacteria > Enterobacteria > Hoaglandella)
Projected from a reference pathway through KEGG orthologs, so not all of it need apply to this organism.

Reactions
* CoA + Apo-[acyl-carrier protein] => Acyl-carrier protein + Adenosine 3',5'-bisphosphate. CoA + Apo-[acyl-carrier protein] <=> Adenosine 3',5'-bisphosphate + Acyl-carrier protein (R01625, EC 2.7.8.7). Catalysed by holo-[acyl-carrier protein] synthase: acpS (TPER_HE00006).
* (S)-2-Acetolactate => (R)-2,3-Dihydroxy-3-methylbutanoate. (R)-2,3-Dihydroxy-3-methylbutanoate + NADP+ <=> (S)-2-Acetolactate + NADPH + H+ (R04439, EC 1.1.1.86). Catalysed by ketol-acid reductoisomerase: ilvC (TPER_HE00505).
* (R)-2,3-Dihydroxy-3-methylbutanoate => 3-Methyl-2-oxobutanoic acid. (R)-2,3-Dihydroxy-3-methylbutanoate <=> 3-Methyl-2-oxobutanoic acid + H2O (R04441, EC 4.2.1.9). Catalysed by dihydroxy-acid dehydratase: ilvD (TPER_HE00504).

Name of this pathway: Pantothenate and CoA biosynthesis - Candidatus Hoaglandella endobia
KEGG pathway hed00770
Class: Metabolism > Metabolism of cofactors and vitamins
